L-histidine degradation into L-glutamate in Deinococcus cavernae

Class: Amino-acid degradation. Proteins placed by automatic annotation (unreviewed entries).

Sub-pathway: N-formimidoyl-L-glutamate from L-histidine
Step 1 of 3: histidine ammonia-lyase (EC 4.3.1.3). Genes: hutH (D3875_21310, A0A418UZN4)
  L-histidine = trans-urocanate + NH4(+) [RHEA:21232]
Step 2 of 3: urocanate hydratase (EC 4.2.1.49). Genes: hutU (D3875_21285, A0A418UZD7)
  4-imidazolone-5-propanoate = trans-urocanate + H2O [RHEA:13101]
Step 3 of 3: imidazolonepropionase (EC 3.5.2.7). Genes: hutI (D3875_21300, A0A418UZL7)
  4-imidazolone-5-propanoate + H2O = N-formimidoyl-L-glutamate [RHEA:23660]
